Cell cycle organisation > DNA replication > telomere replication > telomerase ribonucleoprotein complex > associated TERT:POT-interacting component ARM
Phyllostachys edulis, MapMan bin assignment (PLAZA 5.0)

Identifier: 13.2.5.1.3
Parent bin: Cell cycle organisation > DNA replication > telomere replication > telomerase ribonucleoprotein complex

Genes assigned to this bin (3):
- PH02Gene02548
- PH02Gene04892
- PH02Gene13303
